Pathway: Cobalamin transport and metabolism - Pectinophora gossypiella (pink bollworm)
KEGG pathway pgw04980
Organism: Pectinophora gossypiella (pink bollworm) (Eukaryotes > Animals > Insects > Lepidoptera)
Projected from a reference pathway through KEGG orthologs, so not all of it need apply to this organism.
Class: Organismal Systems > Digestive system

Interactions and regulation (reference wiring, genes placed by orthology)
Key: -> activation, -| inhibition, => induced expression, =| repressed expression, --- binding, -+- dissociation, ..> indirect effect, -/- lost interaction, ... state change.
[Methionine synthase]-cob(II)alamin -> 126371270 [MTRR] (binding/association)

Genes
126371270: methionine synthase reductase [K00597; EC 1.16.1.8]
Jafrac1 (126382155): peroxiredoxin 1 isoform X1 [K13279; EC 1.11.1.24]
